# Glyoxylate and dicarboxylate metabolism - Aristolochia californica
KEGG pathway acak00630
Organism: Aristolochia californica (Eukaryotes > Plants > other Core angiosperms > Birthwort family)
Projected from a reference pathway through KEGG orthologs, so not all of it need apply to this organism.
Only part of this genome's gene assignments is listed here.
Class: Metabolism > Carbohydrate metabolism

## Glyoxylate cycle (module M00012, complete in this genome)
1) Acetyl-CoA + Oxaloacetate <=> Citrate. Reaction R00351.
2) Citrate <=> cis-Aconitate. Reaction R01325.
3) cis-Aconitate <=> Isocitrate. Reaction R01900.
4) Isocitrate => Glyoxylate. Isocitrate <=> Succinate + Glyoxylate (R00479, EC 4.1.3.1). Catalysed by isocitrate/methylisocitrate lyase: 137942798, 137966721.
5) Acetyl-CoA + Glyoxylate <=> (S)-Malate. (S)-Malate + CoA <=> Acetyl-CoA + H2O + Glyoxylate (R00472, EC 2.3.3.9). Catalysed by malate synthase: 137964000, 137964444.
6) (S)-Malate <=> Oxaloacetate. (S)-Malate + NAD+ <=> Oxaloacetate + NADH + H+ (R00342, EC 1.1.1.37). Catalysed by malate dehydrogenase: 137933974, 137962094; malate dehydrogenase: 137940304, 137951343, 137951614, 137962523.

## Further reactions
- Acetyl-CoA => Acetoacetyl-CoA. 2 Acetyl-CoA <=> CoA + Acetoacetyl-CoA (R00238, EC 2.3.1.9). Catalysed by acetyl-CoA C-acetyltransferase: 137937140.
- D-Ribulose 1,5-bisphosphate => 2-Phosphoglycolate + 3-Phospho-D-glycerate. D-Ribulose 1,5-bisphosphate + Oxygen <=> 3-Phospho-D-glycerate + 2-Phosphoglycolate (R03140, EC 4.1.1.39). Catalysed by ribulose-bisphosphate carboxylase small chain: 137945933.
- Glyoxylate + L-Glutamate => 2-Oxoglutarate + Glycine. Glycine + 2-Oxoglutarate <=> Glyoxylate + L-Glutamate (R00372, EC 2.6.1.44). Catalysed by alanine-glyoxylate transaminase / (R)-3-amino-2-methylpropionate-pyruvate transaminase: 137966233.
- Glyoxylate => Glycine. L-Alanine + Glyoxylate <=> Pyruvate + Glycine (R00369, EC 2.6.1.44). Catalysed by alanine-glyoxylate transaminase / (R)-3-amino-2-methylpropionate-pyruvate transaminase: 137966233.
- Hydroxypyruvate => D-Glycerate. D-Glycerate + NAD+ <=> Hydroxypyruvate + NADH + H+ (R01388, EC 1.1.1.29, 1.1.1.81). Catalysed by glycerate dehydrogenase: 137944201; glyoxylate/hydroxypyruvate reductase: 137944330.
- Hydroxypyruvate => D-Glycerate. D-Glycerate + NADP+ <=> Hydroxypyruvate + NADPH + H+ (R01392, EC 1.1.1.79, 1.1.1.81). Catalysed by glyoxylate/hydroxypyruvate reductase: 137944330.
- D-Glycerate => 3-Phospho-D-glycerate. ATP + D-Glycerate <=> ADP + 3-Phospho-D-glycerate (R01514, EC 2.7.1.31). Catalysed by D-glycerate 3-kinase: 137945388.
- Glycine => Ammonia. Glycine + Tetrahydrofolate + NAD+ <=> 5,10-Methylenetetrahydrofolate + Ammonia + CO2 + NADH + H+ (R01221, EC 1.4.1.27). Catalysed by dihydrolipoyl dehydrogenase: 137958801; glycine cleavage system T protein (aminomethyltransferase): 137953140; glycine cleavage system H protein: 137951934, 137953822, 137967170.
- Formate <=> CO2. Formate + NAD+ <=> H+ + CO2 + NADH (R00519, EC 1.17.1.9). Catalysed by formate dehydrogenase: 137937051.
- Oxalate => Oxalyl-CoA. ATP + Oxalate + CoA <=> AMP + Diphosphate + Oxalyl-CoA (R01558, EC 6.2.1.8). Catalysed by oxalate---CoA ligase: 137942706.
- Glycolate <=> Glyoxylate. Glycolate + NADP+ <=> Glyoxylate + NADPH + H+ (R00465, EC 1.1.1.79). Catalysed by glyoxylate/hydroxypyruvate reductase: 137944330.
- Glycolate <=> Glyoxylate. Glycolate + NAD+ <=> Glyoxylate + NADH + H+ (R00717, EC 1.1.1.29). Catalysed by glycerate dehydrogenase: 137944201.
- L-Glutamate => L-Glutamine. ATP + L-Glutamate + Ammonia <=> ADP + Orthophosphate + L-Glutamine (R00253, EC 6.3.1.2). Catalysed by glutamine synthetase: 137939284, 137944080.
- L-Glutamine + 2-Oxoglutarate => L-Glutamate. 2 L-Glutamate + 2 Oxidized ferredoxin <=> L-Glutamine + 2-Oxoglutarate + 2 Reduced ferredoxin + 2 H+ (R00021, EC 1.4.7.1). Catalysed by glutamate synthase (ferredoxin): 137955714.
- Acetate => Acetyl-CoA. ATP + Acetate + CoA <=> AMP + Diphosphate + Acetyl-CoA (R00235, EC 6.2.1.1). Catalysed by acetate/butyrate---CoA ligase: 137955437.
- N-Formylderivatives => Formate. Formamide + H2O <=> Formate + Ammonia (R00524, EC 3.5.1.49). Catalysed by formamidase: 137951108.

## Modules complete in this genome
- Glyoxylate cycle (M00012)
